model_violacein_o2 (27410/group-assignment-2021-group_1_vibrio_natriegens_2021): Murein Recycling
Organism: Vibrio natriegens NBRC 15636 = ATCC 14048 = DSM 759
32 reactions and 28 genes.
The model file names no subsystems; reactions are grouped by the subsystem or pathway that their identifiers have in BiGG, VMH, KEGG or MetaCyc, so a group may be only a fragment of its pathway.

reaction | equation | compartment | EC | gene rule | PMID
Murein D,D-endopeptidase (murein3px4p) (periplasm) | H2O + Two disacharide linked murein units, tripeptide crosslinked tetrapeptide (A2pm->D-ala) (middle of chain) → Two linked disacharide tetrapeptide and tripeptide murein units (uncrosslinked, middle of chain) | periplasm | - | WP_014232896.1 or WP_020333626.1 | -
Murein lytic transglycosylase (murein4p3p) (periplasm) | Two linked disacharide tetrapeptide and tripeptide murein units (uncrosslinked, middle of chain) → N-Acetyl-D-glucosamine(anhydrous)N-Acetylmuramyl-tripeptide + N-Acetyl-D-glucosamine(anhydrous)N-Acetylmuramyl-tetrapeptide | periplasm | - | WP_014231178.1 or WP_020333689.1 or WP_020334006.1 or WP_020334308.1 or WP_020335131.1 or WP_020335938.1 | -
N-Acetyl-D-glucosamine(anhydrous)N-Acetylmuramyl-tripeptide amidase (periplasm) | N-Acetyl-D-glucosamine(anhydrous)N-Acetylmuramyl-tripeptide + H2O → L-alanine-D-glutamate-meso-2,6-diaminoheptanedioate + N-Acetyl-D-glucosamine(anhydrous)N-Acetylmuramic acid | periplasm | - | WP_020336184.1 | -
Tripeptide (LalaDgluMdap) transport via ABC system (periplasm) | ATP [cytosol] + H2O [cytosol] + L-alanine-D-glutamate-meso-2,6-diaminoheptanedioate [periplasm] → L-alanine-D-glutamate-meso-2,6-diaminoheptanedioate [cytosol] + ADP [cytosol] + H+ [cytosol] + Phosphate [cytosol] | several | - | (WP_014232524.1 and WP_020335663.1 and WP_174522159.1) or (WP_014232524.1 and WP_020335663.1 and WP_024372818.1 and WP_174522159.1) | -
L-alanyl-gamma-D-glutamyl-meso-diaminopimelate hydrolase | L-alanine-D-glutamate-meso-2,6-diaminoheptanedioate + H2O → Meso-2,6-Diaminoheptanedioate + L-alanine-D-glutamate | cytosol | - | WP_024372622.1 | -
L-alanyl-gamma-glutamate epimerase | L-alanine-D-glutamate ⇌ L-alanine-L-glutamate | cytosol | 5.1.1.20 | WP_020335356.1 | -
L-alanyl-gamma-L-glutamate peptidase | L-alanine-L-glutamate + H2O → L-Alanine + L-Glutamate | cytosol | 3.4.13.18 | WP_020333696.1 | -
UDP-N-acetylmuramate:L-alanyl-gamma-D-glutamyl-meso-diaminopimelate ligase | L-alanine-D-glutamate-meso-2,6-diaminoheptanedioate + ATP + UDP-N-acetylmuramate → ADP + H+ + Phosphate + UDP-N-acetylmuramoyl-L-alanyl-D-gamma-glutamyl-meso-2,6-diaminopimelate | cytosol | - | WP_020335826.1 | -
GlcNAc-anhMurNAc transport in via proton symport (periplasm) | N-Acetyl-D-glucosamine(anhydrous)N-Acetylmuramic acid [periplasm] + H+ [periplasm] → N-Acetyl-D-glucosamine(anhydrous)N-Acetylmuramic acid [cytosol] + H+ [cytosol] | several | - | WP_014232799.1 | -
N-Acetyl-D-glucosamine(anhydrous)N-Acetylmuramyl beta -1,4-N-acetylglucosaminidase | N-Acetyl-D-glucosamine(anhydrous)N-Acetylmuramic acid + H2O → N-Acetyl-D-glucosamine + 1,6-anhydrous-N-Acetylmuramate | cytosol | - | WP_020335935.1 | -
N-acetylglucosamine kinase | N-Acetyl-D-glucosamine + ATP → N-Acetyl-D-glucosamine 6-phosphate + ADP + H+ | cytosol | 2.7.1.59 | WP_014231796.1 | -
1,6-anhydrous-N-Acetylmuramate kinase | 1,6-anhydrous-N-Acetylmuramate + ATP + H2O → N-acetylmuramate 6-phosphate + ADP + H+ | cytosol | - | WP_020335934.1 | -
GlcNAc-anhMurNAc tripeptide transport in via proton symport (periplasm) | N-Acetyl-D-glucosamine(anhydrous)N-Acetylmuramyl-tripeptide [periplasm] + H+ [periplasm] → N-Acetyl-D-glucosamine(anhydrous)N-Acetylmuramyl-tripeptide [cytosol] + H+ [cytosol] | several | - | WP_014232799.1 | -
N-Acetyl-D-glucosamine(anhydrous)N-Acetylmuramyl-tripeptide amidase | N-Acetyl-D-glucosamine(anhydrous)N-Acetylmuramyl-tripeptide + H2O → L-alanine-D-glutamate-meso-2,6-diaminoheptanedioate + N-Acetyl-D-glucosamine(anhydrous)N-Acetylmuramic acid | cytosol | - | WP_020333945.1 | -
N-Acetyl-D-glucosamine(anhydrous)N-Acetylmuramyl-tripeptide beta -1,4-N-acetylglucosaminidase | N-Acetyl-D-glucosamine(anhydrous)N-Acetylmuramyl-tripeptide + H2O → N-Acetyl-D-glucosamine + 1,6-anhydrous-N-Acetylmuramyl-tripeptide | cytosol | - | WP_020335935.1 | -
Anhydrous-N-Acetylmuramyl-tripeptide amidase | 1,6-anhydrous-N-Acetylmuramyl-tripeptide + H2O → L-alanine-D-glutamate-meso-2,6-diaminoheptanedioate + 1,6-anhydrous-N-Acetylmuramate | cytosol | - | WP_020333945.1 | -
N-Acetyl-D-glucosamine(anhydrous)N-Acetylmuramyl-tetrapeptide amidase (periplasm) | N-Acetyl-D-glucosamine(anhydrous)N-Acetylmuramyl-tetrapeptide + H2O → L-alanine-D-glutamate-meso-2,6-diaminoheptanedioate-D-alanine + N-Acetyl-D-glucosamine(anhydrous)N-Acetylmuramic acid | periplasm | - | WP_020336184.1 | -
Tetrapeptide (LalaDgluMdapDala) transport via ABC system (periplasm) | ATP [cytosol] + H2O [cytosol] + L-alanine-D-glutamate-meso-2,6-diaminoheptanedioate-D-alanine [periplasm] → L-alanine-D-glutamate-meso-2,6-diaminoheptanedioate-D-alanine [cytosol] + ADP [cytosol] + H+ [cytosol] + Phosphate [cytosol] | several | - | (WP_014232524.1 and WP_020335663.1 and WP_174522159.1) or (WP_014232524.1 and WP_020335663.1 and WP_024372818.1 and WP_174522159.1) | -
UDP-N-acetylmuramate:L-alanyl-gamma-D-glutamyl-meso-diaminopimelate-D-alanine ligase | L-alanine-D-glutamate-meso-2,6-diaminoheptanedioate-D-alanine + ATP + UDP-N-acetylmuramate → ADP + H+ + Phosphate + UDP-N-acetylmuramoyl-L-alanyl-D-gamma-glutamyl-meso-2,6-diaminopimelate-D-alanine | cytosol | - | WP_020335826.1 | -
UDP-N-acetylmuramoyl-L-alanyl-D-gamma-glutamyl-meso-2,6-diaminopimelate-D-alanine L,D-carboxypeptidase | H2O + UDP-N-acetylmuramoyl-L-alanyl-D-gamma-glutamyl-meso-2,6-diaminopimelate-D-alanine → D-Alanine + UDP-N-acetylmuramoyl-L-alanyl-D-gamma-glutamyl-meso-2,6-diaminopimelate | cytosol | - | - | -
GlcNAc-anhMurNAc tetrapeptide transport in via proton symport (periplasm) | N-Acetyl-D-glucosamine(anhydrous)N-Acetylmuramyl-tetrapeptide [periplasm] + H+ [periplasm] → N-Acetyl-D-glucosamine(anhydrous)N-Acetylmuramyl-tetrapeptide [cytosol] + H+ [cytosol] | several | - | WP_014232799.1 | -
N-Acetyl-D-glucosamine(anhydrous)N-Acetylmuramyl-tetrapeptide amidase | N-Acetyl-D-glucosamine(anhydrous)N-Acetylmuramyl-tetrapeptide + H2O → L-alanine-D-glutamate-meso-2,6-diaminoheptanedioate-D-alanine + N-Acetyl-D-glucosamine(anhydrous)N-Acetylmuramic acid | cytosol | - | WP_020333945.1 | -
N-Acetyl-D-glucosamine(anhydrous)N-Acetylmuramyl-tetrapeptide beta -1,4-N-acetylglucosaminidase | N-Acetyl-D-glucosamine(anhydrous)N-Acetylmuramyl-tetrapeptide + H2O → N-Acetyl-D-glucosamine + 1,6-anhydrous-N-Acetylmuramyl-tetrapeptide | cytosol | - | WP_020335935.1 | -
Anhydrous-N-Acetylmuramyl-tetrapeptide amidase | 1,6-anhydrous-N-Acetylmuramyl-tetrapeptide + H2O → L-alanine-D-glutamate-meso-2,6-diaminoheptanedioate-D-alanine + 1,6-anhydrous-N-Acetylmuramate | cytosol | - | WP_020333945.1 | -
Murein D,D-endopeptidase (murein5px4p) (periplasm) | H2O + Two disacharide linked murein units, pentapeptide crosslinked tetrapeptide (A2pm->D-ala) (middle of chain) → Two linked disacharide pentapeptide and tetrapeptide murein units (uncrosslinked, middle of chain) | periplasm | - | WP_014232896.1 or WP_020333626.1 | -
Murein D,D-endopeptidase (murein4px4px4p) (periplasm) | H2O + Three disacharide linked murein units (tetrapeptide crosslinked tetrapeptide (A2pm->D-ala) & tetrapeptide corsslinked tetrapeptide (A2pm->D-ala)) (middle of chain) → Three disacharide linked murein units (tetrapeptide crosslinked tetrapeptide (A2pm->D-ala), one uncrosslinked tetrapaptide) (middle of chain) | periplasm | - | WP_014232896.1 or WP_020333626.1 | -
Murein lytic transglycosylase (murein4px4p4p) (periplasm) | Three disacharide linked murein units (tetrapeptide crosslinked tetrapeptide (A2pm->D-ala), one uncrosslinked tetrapaptide) (middle of chain) → N-Acetyl-D-glucosamine(anhydrous)N-Acetylmuramyl-tetrapeptide + Two disacharide linked murein units, tetrapeptide corsslinked tetrapeptide (A2pm->D-ala) (middle of chain) | periplasm | - | WP_014231178.1 or WP_020333689.1 or WP_020334006.1 or WP_020334308.1 or WP_020335131.1 or WP_020335938.1 | -
Murein D,D-endopeptidase (murein4px4p) (periplasm) | H2O + Two disacharide linked murein units, tetrapeptide corsslinked tetrapeptide (A2pm->D-ala) (middle of chain) → Two linked disacharide tetrapeptide murein units (uncrosslinked, middle of chain) | periplasm | - | WP_014232896.1 or WP_020333626.1 | -
Murein lytic transglycosylase (murein4p4p) (periplasm) | Two linked disacharide tetrapeptide murein units (uncrosslinked, middle of chain) → 2 N-Acetyl-D-glucosamine(anhydrous)N-Acetylmuramyl-tetrapeptide | periplasm | - | WP_014231178.1 or WP_020333689.1 or WP_020334006.1 or WP_020334308.1 or WP_020335131.1 or WP_020335938.1 | -
Murein L,D-endopeptidase (murein3px3p) (periplasm) | H2O + Two disacharide linked murein units, tripeptide crosslinked tripeptide (A2pm->A2pm) (middle of chain) → Two linked disacharide tripeptide murein units (uncrosslinked, middle of chain) | periplasm | - | WP_014234659.1 or WP_020333955.1 or WP_020334547.1 or WP_020334903.1 or WP_024372916.1 or WP_031779273.1 | -
Murein lytic transglycosylase (murein3p3p) (periplasm) | Two linked disacharide tripeptide murein units (uncrosslinked, middle of chain) → 2 N-Acetyl-D-glucosamine(anhydrous)N-Acetylmuramyl-tripeptide | periplasm | - | WP_014231178.1 or WP_020333689.1 or WP_020334006.1 or WP_020334308.1 or WP_020335131.1 or WP_020335938.1 | -
Murein L,D-endopeptidase (murein5px3p) (periplasm) | H2O + Two disacharide linked murein units, pentapeptide corsslinked tripeptide (A2pm->A2pm) (middle of chain) → Two linked disacharide pentapeptide and tripeptide murein units (uncrosslinked, middle of chain) | periplasm | - | WP_014234659.1 or WP_020333955.1 or WP_020334547.1 or WP_020334903.1 or WP_024372916.1 or WP_031779273.1 | -

Genes: WP_014232524.1, WP_020335663.1, WP_174522159.1, WP_024372818.1, WP_014231796.1, WP_020333945.1, WP_020336184.1, WP_020335935.1, WP_014232799.1, WP_020335356.1, WP_020335934.1, WP_024372622.1, WP_020333696.1, WP_014232896.1, WP_020333626.1, WP_014234659.1, WP_020333955.1, WP_020334547.1, WP_020334903.1, WP_024372916.1, WP_031779273.1, WP_014231178.1, WP_020333689.1, WP_020334006.1, WP_020334308.1, WP_020335131.1, WP_020335938.1, WP_020335826.1